# ectodermal dysplasia

Organism: Mus musculus
Source: Rat Genome Database disease ontology annotations
Evidence codes: ISO sequence orthology

A syndrome characterized by abnormal development in 2 or more ectodermal structures (hair, nails, teeth, and sweat glands) without other systemic findings.

Genes annotated directly (26):
- Atrx (ATRX, chromatin remodeler): ISO from ClinVar PMID:10995512
- Axin2 (axin 2): ISO from ClinVar PMID:15042511
- Bms1 (BMS1, ribosome biogenesis factor): ISO from CTD; ISO from ClinVar PMID:23785305
- Col7a1 (collagen, type VII, alpha 1): ISO from ClinVar PMID:25741868
- Dsp (desmoplakin): ISO from ClinVar PMID:25741868
- Eda (ectodysplasin-A): ISO from ClinVar PMID:10951256
- Edar (ectodysplasin-A receptor): ISO from ClinVar PMID:16435307
- Edaradd (EDAR associated via death domain): ISO from ClinVar PMID:11212737; ISO from ClinVar PMID:25741868
- Gjb6 (gap junction protein, beta 6): ISO from CTD; ISO from ClinVar PMID:10610709; ISO from ClinVar PMID:10730756; 1 more
- Gli3 (GLI-Kruppel family member GLI3): ISO from ClinVar PMID:20672375
- Itgb4 (integrin beta 4): ISO from ClinVar PMID:11328943; ISO from CTD PMID:18348258
- Krt16 (keratin 16): susceptibility, ISO PMID:7539673
- Krt17 (keratin 17): susceptibility, ISO PMID:7539673
- Krt9 (keratin 9): ISO from ClinVar PMID:22262370
- Map2k2 (mitogen-activated protein kinase kinase 2): ISO from ClinVar PMID:17366577
- Nectin1 (nectin cell adhesion molecule 1): ISO PMID:10932188
- Notch1 (notch 1): ISO from ClinVar PMID:25132448
- Pkp1 (plakophilin 1): ISO from ClinVar PMID:25741868; ISO PMID:9326952
- Ptpn11 (protein tyrosine phosphatase, non-receptor type 11): ISO from ClinVar PMID:11992261
- Ranbp2 (RAN binding protein 2): ISO from ClinVar PMID:16435307
- Rhoa (ras homolog family member A): ISO from CTD PMID:31570889
- Ryr1 (ryanodine receptor 1, skeletal muscle): ISO from ClinVar PMID:25741868
- Trp63 (transformation related protein 63): ISO from ClinVar PMID:10535733; ISO PMID:22574117
- Tspear (thrombospondin type laminin G domain and EAR repeats): ISO from ClinVar PMID:24033266
- Vdr (vitamin D (1,25-dihydroxyvitamin D3) receptor): ISO from ClinVar PMID:11564167
- Wnt10a (WNT family member 10A): ISO from ClinVar PMID:17847007

Genes annotated directly: ISO from ClinVar (4):
- Lrp6 (low density lipoprotein receptor-related protein 6)
- Dlx3 (distal-less homeobox 3)
- Atp6ap1 (ATPase, H+ transporting, lysosomal accessory protein 1)
- Pax9 (paired box 9)

Further genes annotated to more specific terms (137):
Ift122, Ext1, Cirop, Hoxc13, Wdr19, C2cd3, Fosl2, Bmp4, Rmrp, Tlk2, Tmtc4, Kremen1, Dock6, Tsc2, Cilk1, Wdr35, Uba2, Bak1, Ift54, Krt74, Ikbkg, Nectin4, Nras, Cftr, Lztr1,
Brpf1, Krt14, Dync2li1, Aldh18a1, Gabbr1, Cdh3, Nek1, Smarcad1, Rora, Evc, Ift43, Mre11a, Foxi3, Nfkbia, Traf6, Nf2, Vegfa, Arhgap29, Tsc1, Pik3ca, Rbpj, Krt6b, Ttc21b, Lef1, Krt6a,
Bax, Ptch2, Hras, Gja1, Ptch1, Tuba8, Vac14, Epas1, Porcn, Robo3, Ift140, Gnaq, Ift172, Ubr1, Il6, Braf, Msh6, Krt85, Slc18a1, Kras, Bik, Kdf1, Flna, Col11a1, Tgfbr2,
Ifng, Smarca2, Spag17, Cst6, Rasa1, Eif4ebp1, Evc2, Eogt, Plec, Hdac4, Pik3r5, Pcna, Pigl, Arid1b, Twist2, Gtf2h5, Cox7b, Il2, Fn1, Galk1, Cyp26c1, Dync2h1, Arhgap31, Rit1, Sufu,
Setbp1, Map2k1, Spred1, Smarce1, Ccnh, Snap29, Ube3b, Slc19a3, Pnkp, Lrsam1, Kctd1, Atm, Pi4ka, Mmp9, Nf1, Rnf135, Mmp2, 4930550C14Rik, Fig4, Kat6b, Grhl2, Mvk, Bglap, Vhl, Itga6,
Med12, Ccnd1, Ctsc, Fgfr1, Mmp3, Mplkip, Prkd1, Dcaf8, Smarcb1, Myo6, Dll4, Ercc2

Identifier: DOID:2121
Synonyms: ACC; anhidrotic ectodermal dysplasia; anhidrotic ectodermal dysplasias; anhydrotic ectodermal dysplasia; anhydrotic ectodermal dysplasias; aplasia cutis congenita
Parent terms: is a syndrome; is a Skin Abnormalities; is a Genetic Skin Diseases; is a Multiple Abnormalities
Child terms with annotated genes: pachyonychia congenita (4); cranioectodermal dysplasia (7); ADULT syndrome (1); Adams-Oliver syndrome (6); cardiofaciocutaneous syndrome (7); Ohdo syndrome (4); Rapp-Hodgkin syndrome (1); Yunis-Varon syndrome (2); junctional epidermolysis bullosa with pyloric atresia (5); cleft lip-palate-ectodermal dysplasia syndrome (1); EEC syndrome (2); Schinzel-Giedion syndrome (1); aplasia cutis-enamel dysplasia syndrome (1); orofacial cleft 7 (1); nonsyndromic aplasia cutis congenita (1); BASAN syndrome (1); ankyloblepharon-ectodermal defects-cleft lip/palate syndrome (1); palmoplantar keratoderma and congenital alopecia 1 (1); dermatopathia pigmentosa reticularis (1); Marshall syndrome (1); Naegeli-Franceschetti-Jadassohn syndrome (1); scalp-ear-nipple syndrome (1); Schopf-Schulz-Passarge syndrome (1); ectodermal dysplasia, ectrodactyly, and macular dystrophy syndrome (1); ectodermal dysplasia 13 (1); pure hair and nail ectodermal dysplasia (3); ectodermal dysplasia 14 (1); oculoectodermal syndrome (1); photosensitive trichothiodystrophy 1 (4); linear skin defects with multiple congenital anomalies 2 (1); Ellis-Van Creveld syndrome (11); Clouston syndrome (3); Johanson-Blizzard syndrome (1); cartilage-hair hypoplasia (1); hypohidrotic ectodermal dysplasia (10); focal dermal hypoplasia (4); Papillon-Lefevre disease (1); Ectodermal Dysplasia-Syndactyly Syndrome (1); Focal Facial Dermal Dysplasia (2); Neurocutaneous Syndromes (67); ECTODERMAL DYSPLASIA WITH FACIAL DYSMORPHISM AND ACRAL, OCULAR, AND BRAIN ANOMALIES (1); CONGENITAL HEART DEFECTS AND ECTODERMAL DYSPLASIA (1); ACCES Syndrome (1); Ectodermal Dysplasia-Skin Fragility Syndrome (1); Cleft Lip with or without Cleft Palate, Nonsyndromic, 8 (1); Odontoonychodermal Dysplasia (1); ECTODERMAL DYSPLASIA/SHORT STATURE SYNDROME (1)
